A KEGG organism pathway
Organism: Magnetospirillum sp. XM-1 (Prokaryotes > Bacteria > Alphaproteobacteria > Magnetospirillum)
Genes are placed on KEGG's reference pathway by orthology. The organism may not use every step.

## Reaction sequence 1
1) Acetyl-CoA + Oxaloacetate <=> Citrate. Citrate + CoA <=> Acetyl-CoA + H2O + Oxaloacetate (R00351, EC 2.3.3.1). Catalysed by citrate synthase: gltA (XM1_3651).
2) Citrate <=> Isocitrate. Citrate <=> cis-Aconitate + H2O (R01325, EC 4.2.1.3). Catalysed by aconitate hydratase: acnA (XM1_2564); aconitate hydratase 2 / 2-methylisocitrate dehydratase: acnB (XM1_0549). Then: Isocitrate <=> cis-Aconitate + H2O (R01900, EC 4.2.1.3). Catalysed by aconitate hydratase: acnA; aconitate hydratase 2 / 2-methylisocitrate dehydratase: acnB. Alternatively: Citrate <=> Isocitrate (R01324, EC 4.2.1.3). Catalysed by aconitate hydratase: acnA; aconitate hydratase 2 / 2-methylisocitrate dehydratase: acnB.
3) Isocitrate => 2-Oxoglutarate. Isocitrate + NADP+ <=> Oxalosuccinate + NADPH + H+ (R01899, EC 1.1.1.42). Catalysed by isocitrate dehydrogenase: icd (XM1_0212), icd2 (XM1_0213). Then: Oxalosuccinate <=> 2-Oxoglutarate + CO2 (R00268, EC 1.1.1.42). Catalysed by isocitrate dehydrogenase: icd, icd2. Alternatively: Isocitrate + NADP+ <=> 2-Oxoglutarate + CO2 + NADPH + H+ (R00267, EC 1.1.1.42). Catalysed by isocitrate dehydrogenase: icd, icd2.
4) 2-Oxoglutarate + Enzyme N6-(lipoyl)lysine => [Dihydrolipoyllysine-residue succinyltransferase] S-succinyldihydrolipoyllysine. 2-Oxoglutarate + Thiamin diphosphate <=> 3-Carboxy-1-hydroxypropyl-ThPP + CO2 (R00621, EC 1.2.4.2). Catalysed by 2-oxoglutarate dehydrogenase E1 component: sucA (XM1_1389). Then: 3-Carboxy-1-hydroxypropyl-ThPP + Enzyme N6-(lipoyl)lysine <=> [Dihydrolipoyllysine-residue succinyltransferase] S-succinyldihydrolipoyllysine + Thiamin diphosphate (R03316, EC 1.2.4.2). Catalysed by 2-oxoglutarate dehydrogenase E1 component: sucA. Alternatively: 2-Oxoglutarate + Enzyme N6-(lipoyl)lysine <=> [Dihydrolipoyllysine-residue succinyltransferase] S-succinyldihydrolipoyllysine + CO2 (R01700, EC 1.2.4.2). Catalysed by 2-oxoglutarate dehydrogenase E1 component: sucA.
5) [Dihydrolipoyllysine-residue succinyltransferase] S-succinyldihydrolipoyllysine <=> Succinyl-CoA + Enzyme N6-(dihydrolipoyl)lysine. Succinyl-CoA + Enzyme N6-(dihydrolipoyl)lysine <=> CoA + [Dihydrolipoyllysine-residue succinyltransferase] S-succinyldihydrolipoyllysine (R02570, EC 2.3.1.61). Catalysed by 2-oxoglutarate dehydrogenase E2 component (dihydrolipoamide succinyltransferase): sucB (XM1_1388).
6) Enzyme N6-(dihydrolipoyl)lysine <=> Enzyme N6-(lipoyl)lysine. Enzyme N6-(dihydrolipoyl)lysine + NAD+ <=> Enzyme N6-(lipoyl)lysine + NADH + H+ (R07618, EC 1.8.1.4). Catalysed by dihydrolipoyl dehydrogenase: lpd (XM1_1387), lpdV (XM1_3332).
Alternative to steps 4-5: 2-Oxoglutarate <=> Succinyl-CoA. 2 Reduced ferredoxin + Succinyl-CoA + CO2 + 2 H+ <=> 2 Oxidized ferredoxin + 2-Oxoglutarate + CoA (R01197, EC 1.2.7.11, 1.2.7.3). Catalysed by 2-oxoglutarate/2-oxoacid ferredoxin oxidoreductase subunit alpha: XM1_2900; 2-oxoglutarate/2-oxoacid ferredoxin oxidoreductase subunit beta: XM1_2901.
7) Succinyl-CoA <=> Succinate. ATP + Succinate + CoA <=> ADP + Orthophosphate + Succinyl-CoA (R00405, EC 6.2.1.5). Catalysed by succinyl-CoA synthetase alpha subunit: sucD (XM1_1390); succinyl-CoA synthetase beta subunit: sucC (XM1_1391).
8) Succinate <=> Fumarate. Quinone + Succinate <=> Hydroquinone + Fumarate (R02164, EC 1.3.5.1). Catalysed by succinate dehydrogenase flavoprotein subunit: sdhA (XM1_1402); succinate dehydrogenase iron-sulfur subunit: sdhB (XM1_1401); succinate dehydrogenase cytochrome b subunit: sdhC (XM1_1404); succinate dehydrogenase membrane anchor subunit: sdhD (XM1_1403).
9) Fumarate <=> (S)-Malate. (S)-Malate <=> Fumarate + H2O (R01082, EC 4.2.1.2). Catalysed by fumarate hydratase, class I: fumA (XM1_1955); fumarate hydratase, class II: fumC (XM1_2563).
10) (S)-Malate <=> Oxaloacetate. (S)-Malate + NAD+ <=> Oxaloacetate + NADH + H+ (R00342, EC 1.1.1.37). Catalysed by malate dehydrogenase: mdh (XM1_1392).

## Reaction sequence 2
1) Pyruvate + Thiamin diphosphate => 2-(alpha-Hydroxyethyl)thiamine diphosphate. Pyruvate + Thiamin diphosphate <=> 2-(alpha-Hydroxyethyl)thiamine diphosphate + CO2 (R00014, EC 1.2.4.1). Catalysed by pyruvate dehydrogenase E1 component subunit alpha: acoA (XM1_3337); pyruvate dehydrogenase E1 component subunit beta: acoB (XM1_3336).
2) 2-(alpha-Hydroxyethyl)thiamine diphosphate + Enzyme N6-(lipoyl)lysine <=> [Dihydrolipoyllysine-residue acetyltransferase] S-acetyldihydrolipoyllysine + Thiamin diphosphate (R03270, EC 1.2.4.1). Catalysed by pyruvate dehydrogenase E1 component subunit alpha: acoA; pyruvate dehydrogenase E1 component subunit beta: acoB.
3) [Dihydrolipoyllysine-residue acetyltransferase] S-acetyldihydrolipoyllysine <=> Acetyl-CoA + Enzyme N6-(dihydrolipoyl)lysine. Acetyl-CoA + Enzyme N6-(dihydrolipoyl)lysine <=> CoA + [Dihydrolipoyllysine-residue acetyltransferase] S-acetyldihydrolipoyllysine (R02569, EC 2.3.1.12). Catalysed by pyruvate dehydrogenase E2 component (dihydrolipoyllysine-residue acetyltransferase): pdhC (XM1_3335).
Alternative to steps 1-3: Pyruvate => Acetyl-CoA. Pyruvate + CoA + NAD+ <=> Acetyl-CoA + CO2 + NADH + H+ (R00209, EC 1.2.1.104). Catalysed by pyruvate dehydrogenase E1 component subunit alpha: acoA; pyruvate dehydrogenase E1 component subunit beta: acoB; dihydrolipoyl dehydrogenase: lpd, lpdV; pyruvate dehydrogenase E2 component (dihydrolipoyllysine-residue acetyltransferase): pdhC. Alternatively: 2 Reduced ferredoxin + Acetyl-CoA + CO2 + 2 H+ <=> 2 Oxidized ferredoxin + Pyruvate + CoA (R01196, EC 1.2.7.1, 1.2.7.11). Catalysed by 2-oxoglutarate/2-oxoacid ferredoxin oxidoreductase subunit alpha: XM1_2900; 2-oxoglutarate/2-oxoacid ferredoxin oxidoreductase subunit beta: XM1_2901; pyruvate-ferredoxin/flavodoxin oxidoreductase: ydbK (XM1_2696). Alternatively: Pyruvate + CoA + Oxidized flavodoxin <=> Acetyl-CoA + CO2 + Reduced flavodoxin (R10866, EC 1.2.8.1). Catalysed by pyruvate-ferredoxin/flavodoxin oxidoreductase: ydbK.
4) Enzyme N6-(dihydrolipoyl)lysine <=> Enzyme N6-(lipoyl)lysine. Reaction R07618 (lpd, lpdV), as in step 6 of reaction sequence 1.

## Further reactions
Oxaloacetate => Phosphoenolpyruvate. GTP + Oxaloacetate <=> GDP + Phosphoenolpyruvate + CO2 (R00431, EC 4.1.1.32). Catalysed by phosphoenolpyruvate carboxykinase (GTP): pckG (XM1_4456).
Oxaloacetate => Phosphoenolpyruvate. ITP + Oxaloacetate <=> IDP + Phosphoenolpyruvate + CO2 (R00726, EC 4.1.1.32). Catalysed by phosphoenolpyruvate carboxykinase (GTP): pckG.
Pyruvate => Oxaloacetate. ATP + Pyruvate + HCO3- <=> ADP + Orthophosphate + Oxaloacetate (R00344, EC 6.4.1.1). Catalysed by pyruvate carboxylase: pycA (XM1_1128).

The pathway described above: Citrate cycle (TCA cycle) - Magnetospirillum sp. XM-1
KEGG pathway magx00020
Class: Metabolism > Carbohydrate metabolism

## Modules complete in this genome
Citrate cycle, first carbon oxidation, oxaloacetate => 2-oxoglutarate (M00010)
Citrate cycle, second carbon oxidation, 2-oxoglutarate => oxaloacetate (M00011)
Gluconeogenesis, oxaloacetate => fructose-6P (M00003)
Citrate cycle (TCA cycle, Krebs cycle) (M00009)
Pyruvate oxidation, pyruvate => acetyl-CoA (M00307)
